Organism: Erpornis zantholeuca. Proteins placed by automatic annotation (unreviewed entries).

Member: cholesterol monooxygenase (side-chain-cleaving) (EC 1.14.15.6). Genes: Cyp11a1_0 (ERPZAN_R15277, A0A7L2Y3Q8)
  6 reduced [adrenodoxin] + cholesterol + 3 O2 + 6 H(+) = 4-methylpentanal + pregnenolone + 6 oxidized [adrenodoxin] + 4 H2O [RHEA:35739]

Pathway: C21-steroid hormone metabolism (lipid metabolism) in Erpornis zantholeuca.
